One subsystem of AGORA2 Bacillus velezensis AS433, a genome-scale metabolic model of Bacillus velezensis AS433, version 2.01: 13 reactions and 15 genes.

1. N-Acetylglucosamine-6-Phosphate Deacetylase, EC 3.5.1.25
   N-acetyl-D-glucosamine 6-phosphate(2-) + H2O -> Acetate + D-Glucosamine 6-phosphate  (cytosol)
   Genes: Bacillus_velezensis_AS433__.RAST.CDS.3411

2. Glucosamine-6-Phosphate Deaminase, EC 3.5.99.6
   D-Glucosamine 6-phosphate + H2O -> D-Fructose 6-phosphate + Ammonium  (cytosol)
   Genes: Bacillus_velezensis_AS433__.RAST.CDS.3412

3. Glutamine-Fructose-6-Phosphate Transaminase, EC 2.6.1.16
   D-Fructose 6-phosphate + L-glutamine -> D-Glucosamine 6-phosphate + L-glutamate  (cytosol)
   Genes: Bacillus_velezensis_AS433__.RAST.CDS.192

4. Hexosaminidase, EC 3.2.1.52
   N,N-diacetylchitobiose + H2O <-> 2 N-acetyl-D-glucosamine  (cytosol)
   Genes: Bacillus_velezensis_AS433__.RAST.CDS.179 or Bacillus_velezensis_AS433__.RAST.CDS.178

5. CDPglucose 4,6-hydro-lyase, EC 4.2.1.45
   CDPglucose -> CDP-4-dehydro-6-deoxy-D-glucose + H2O  (cytosol)
   Genes: Bacillus_velezensis_AS433__.RAST.CDS.744

6. UDP-N-Acetylglucosamine Diphosphorylase, EC 2.7.7.23
   N-Acetyl-D-glucosamine 1-phosphate + H+ + UTP -> Diphosphate + UDP-N-acetyl-alpha-D-glucosamine(2-)  (cytosol)
   Genes: Bacillus_velezensis_AS433__.RAST.CDS.53 and Bacillus_velezensis_AS433__.RAST.CDS.53

7. UDP-N-acetylglucosamine 2-epimerase, EC 5.1.3.14
   UDP-N-acetyl-alpha-D-glucosamine(2-) <-> UDP-N-acetyl-D-mannosamine  (cytosol)
   Genes: Bacillus_velezensis_AS433__.RAST.CDS.3474

8. beta-1,4-N-acetylmannosaminyltransferase, EC 2.4.1.187
   UDP-N-acetyl-D-mannosamine + Undecaprenyl diphospho N-acetyl-glucosamine <-> N-Acetyl-beta-D-mannosaminyl-1,4-N-acetyl-D- glucosaminyldiphosphoundecaprenol + H+ + UDP  (cytosol)
   Genes: Bacillus_velezensis_AS433__.RAST.CDS.3483

9. UDP-N-acetyl-D-glucosamine 2-epimerase (Hydrolysis), EC 3.2.1.183, 5.1.3.14, 5.1.3.7
   H2O + UDP-N-acetyl-alpha-D-glucosamine(2-) <-> N-acetyl-D-mannosamine + H+ + UDP  (cytosol)
   Genes: Bacillus_velezensis_AS433__.RAST.CDS.3474

10. N-acetylneuraminate synthase, EC 2.5.1.56, 4.1.3.19
   N-acetyl-D-mannosamine + H2O + Phosphoenolpyruvate -> N-acetylneuraminate + phosphate  (cytosol)
   Genes: Bacillus_velezensis_AS433__.RAST.CDS.3717

11. CMP Sialic Acid Synthase, EC 2.7.7.43
   N-acetylneuraminate + CTP -> CMP-N-acetyl-beta-neuraminate(2-) + Diphosphate  (cytosol)
   Genes: Bacillus_velezensis_AS433__.RAST.CDS.3715

12. UDP-N-Acetylglucosamine 4-Epimerase, EC 5.1.3.7
   UDP-N-acetyl-alpha-D-glucosamine(2-) <-> UDP-N-acetyl-D-galactosamine(2-)  (cytosol)
   Genes: Bacillus_velezensis_AS433__.RAST.CDS.1276 or Bacillus_velezensis_AS433__.RAST.CDS.3821

13. UDP-N-acetylglucosamine 1-carboxyvinyltransferase (EC 2.5.1.7)
   Phosphoenolpyruvate + UDP-N-acetyl-alpha-D-glucosamine(2-) <-> phosphate + UDP-N-acetyl-3-O-(1-carboxyvinyl)-D-glucosamine  (cytosol)
   Genes: Bacillus_velezensis_AS433__.RAST.CDS.3595 or Bacillus_velezensis_AS433__.RAST.CDS.3632

Subsystem: Aminosugar metabolism